Siroheme biosynthesis in Nocardioides iriomotensis

Class: Porphyrin-containing compound metabolism. Proteins placed by automatic annotation (unreviewed entries).

Sub-pathway: sirohydrochlorin from precorrin-2
Step 1 of 1: precorrin-2 dehydrogenase (EC 1.3.1.76). Genes: cobA (ETU37_12935, A0A4Q5IZ89)
  precorrin-2 + NAD(+) = sirohydrochlorin + NADH + 2 H(+) [RHEA:15613]
